Organism: Chinchilla lanigera. Proteins placed by automatic annotation (unreviewed entries).

Sub-pathway: L-kynurenine from L-tryptophan
Step 1 of 2: tryptophan 2,3-dioxygenase (EC 1.13.11.11). Genes: TDO2 (A0A8C2VAR7)
  L-tryptophan + O2 = N-formyl-L-kynurenine [RHEA:24536]

Pathway: L-tryptophan degradation via kynurenine pathway (amino-acid degradation) in Chinchilla lanigera.
